Pathway: Integrated stress response (ISR) signaling pathway - Amycolatopsis mediterranei S699
KEGG pathway amn04156
Organism: Amycolatopsis mediterranei S699 (Prokaryotes > Bacteria > Actinomycetota > Amycolatopsis)
Projected from a reference pathway through KEGG orthologs, so not all of it need apply to this organism.
Class: Cellular Processes > Cell growth and death

## Genes
* RAM_21625: heat shock protein 90 [K04079]
* RAM_t48058: tRNA-Met [K14230]
* RAM_t48062: tRNA-Met [K14230]
* RAM_t48064: tRNA-Met [K14230]
* RAM_t48094: tRNA-Met [K14230]
* RAM_32940: molecular chaperone DnaK [K04043]
* dnaK (RAM_47010): molecular chaperone DnaK [K04043]
* RAM_03890: chaperonin GroEL [K04077; EC 5.6.1.7]
* RAM_22050: chaperonin GroEL [K04077; EC 5.6.1.7]
* groEL (RAM_34940): chaperonin GroEL [K04077; EC 5.6.1.7]
* RAM_43905: chaperonin GroEL [K04077; EC 5.6.1.7]
